Pathway: Ribosome - Hujiaoplasma nucleasis
KEGG pathway tbk03010
Organism: Hujiaoplasma nucleasis (Prokaryotes > Bacteria > Mycoplasmatota > Hujiaoplasma)
Derived from the reference map by orthology, which does not show that the pathway is active here.
Class: Genetic Information Processing > Translation

Genes
HF295_02300: S1 RNA-binding domain-containing protein [K02945]
rpsB (HF295_05020): 30S ribosomal protein S2 [K02967]
rpsC (HF295_05590): 30S ribosomal protein S3 [K02982]
rpsD (HF295_03980): 30S ribosomal protein S4 [K02986]
rpsE (HF295_05535): 30S ribosomal protein S5 [K02988]
HF295_05170: 30S ribosomal protein S6 [K02990]
rpsG (HF295_05215): 30S ribosomal protein S7 [K02992]
rpsH (HF295_05550): 30S ribosomal protein S8 [K02994]
rpsI (HF295_05400): 30S ribosomal protein S9 [K02996]
rpsJ (HF295_05625): 30S ribosomal protein S10 [K02946]
rpsK (HF295_05490): 30S ribosomal protein S11 [K02948]
rpsL (HF295_05220): 30S ribosomal protein S12 [K02950]
rpsM (HF295_05495): 30S ribosomal protein S13 [K02952]
HF295_05555: type Z 30S ribosomal protein S14 [K02954]
rpsO (HF295_01535): 30S ribosomal protein S15 [K02956]
rpsP (HF295_04265): 30S ribosomal protein S16 [K02959]
rpsQ (HF295_05575): 30S ribosomal protein S17 [K02961]
rpsR (HF295_05160): 30S ribosomal protein S18 [K02963]
rpsS (HF295_05600): 30S ribosomal protein S19 [K02965]
rpsT (HF295_00770): 30S ribosomal protein S20 [K02968]
HF295_01290: 30S ribosomal protein S21 [K02970]
rplA (HF295_05325): 50S ribosomal protein L1 [K02863]
rplB (HF295_05605): 50S ribosomal protein L2 [K02886]
rplC (HF295_05620): 50S ribosomal protein L3 [K02906]
rplD (HF295_05615): 50S ribosomal protein L4 [K02926]
rplE (HF295_05560): 50S ribosomal protein L5 [K02931]
rplF (HF295_05545): 50S ribosomal protein L6 [K02933]
rplL (HF295_05315): 50S ribosomal protein L7/L12 [K02935]
HF295_05320: 50S ribosomal protein L10 [K02864]
rplK (HF295_05330): 50S ribosomal protein L11 [K02867]
rplM (HF295_05405): 50S ribosomal protein L13 [K02871]
rplN (HF295_05570): 50S ribosomal protein L14 [K02874]
rplO (HF295_05525): 50S ribosomal protein L15 [K02876]
rplP (HF295_05585): 50S ribosomal protein L16 [K02878]
rplQ (HF295_05480): 50S ribosomal protein L17 [K02879]
rplR (HF295_05540): 50S ribosomal protein L18 [K02881]
rplS (HF295_00115): 50S ribosomal protein L19 [K02884]
rplT (HF295_02055): 50S ribosomal protein L20 [K02887]
rplU (HF295_01905): 50S ribosomal protein L21 [K02888]
rplV (HF295_05595): 50S ribosomal protein L22 [K02890]
rplW (HF295_05610): 50S ribosomal protein L23 [K02892]
rplX (HF295_05565): 50S ribosomal protein L24 [K02895]
HF295_08425: 50S ribosomal protein L25 [K02897]
rpmA (HF295_01900): 50S ribosomal protein L27 [K02899]
HF295_00275: 50S ribosomal protein L28 [K02902]
rpmC (HF295_05580): 50S ribosomal protein L29 [K02904]
rpmD (HF295_05530): 50S ribosomal protein L30 [K02907]
rpmE (HF295_05870): 50S ribosomal protein L31 [K02909]
rpmF (HF295_00325): 50S ribosomal protein L32 [K02911]
rpmG (HF295_01085): 50S ribosomal protein L33 [K02913]
rpmG (HF295_05355): 50S ribosomal protein L33 [K02913]
rpmH (HF295_06210): 50S ribosomal protein L34 [K02914]
rpmI (HF295_02060): 50S ribosomal protein L35 [K02916]
rpmJ (HF295_05500): 50S ribosomal protein L36 [K02919]
